L-arginine biosynthesis in Methylobrevis pamukkalensis

Class: Amino-acid biosynthesis. Proteins placed by automatic annotation (unreviewed entries).

Sub-pathway: N(2)-acetyl-L-ornithine from L-glutamate
Step 1 of 4: amino-acid N-acetyltransferase (EC 2.3.1.1); glutamate N-acetyltransferase (EC 2.3.1.35). Genes: argJ_1 (A6302_03599, A0A1E3GYI8), argJ_2 (A6302_03600, A0A1E3GYU0)
  L-glutamate + acetyl-CoA = N-acetyl-L-glutamate + CoA + H(+) [RHEA:24292]
  N(2)-acetyl-L-ornithine + L-glutamate = N-acetyl-L-glutamate + L-ornithine [RHEA:15349]
Step 2 of 4: acetylglutamate kinase (EC 2.7.2.8). Genes: argB (A6302_02498, A0A1E3H1J5)
  N-acetyl-L-glutamate + ATP = N-acetyl-L-glutamyl 5-phosphate + ADP [RHEA:14629]

Sub-pathway: carbamoyl phosphate from bicarbonate
Step 1 of 1: carbamoyl-phosphate synthase (glutamine-hydrolyzing) (EC 6.3.5.5). Genes: carA (A6302_03262, A0A1E3GZH6)
  hydrogencarbonate + L-glutamine + 2 ATP + H2O = carbamoyl phosphate + L-glutamate + 2 ADP + phosphate + 2 H(+) [RHEA:18633]
  L-glutamine + H2O = L-glutamate + NH4(+) [RHEA:15889]
Step 1 of 1: carbamoyl-phosphate synthase (glutamine-hydrolyzing) (EC 6.3.5.5); carbamoyl-phosphate synthase (ammonia) (EC 6.3.4.16). Genes: carB (A6302_03272, A0A1E3GZI1)
  hydrogencarbonate + L-glutamine + 2 ATP + H2O = carbamoyl phosphate + L-glutamate + 2 ADP + phosphate + 2 H(+) [RHEA:18633]
  hydrogencarbonate + NH4(+) + 2 ATP = carbamoyl phosphate + 2 ADP + phosphate + 2 H(+) [RHEA:18029]

Sub-pathway: L-arginine from L-ornithine and carbamoyl phosphate
Step 3 of 3: argininosuccinate lyase (EC 4.3.2.1). Genes: argH1 (A6302_00316, A0A1E3H7S1)
  2-(N(omega)-L-arginino)succinate = fumarate + L-arginine [RHEA:24020]

Not placed at a step:
Other members. Genes: argG_1 (A6302_03592, A0A1E3GYE5), argG_2 (A6302_03593, A0A1E3GYE6)
